A KEGG organism pathway
Organism: Streptomyces incarnatus (Prokaryotes > Bacteria > Actinomycetota > Streptomyces)
The steps and any description are KEGG's general ones. This genome's genes are matched to them by orthology.

[Reaction sequence 1]
1. Acetyl-CoA <=> Acetyl phosphate. Acetyl-CoA + Orthophosphate <=> CoA + Acetyl phosphate (R00230, EC 2.3.1.8). Catalysed by phosphate acetyltransferase: ABB07_12040.
2. Acetyl phosphate <=> Acetate. ATP + Acetate <=> ADP + Acetyl phosphate (R00315, EC 2.7.2.1). Catalysed by acetate kinase: ABB07_12045.

[Further reactions]
* L-Cysteate => Taurine. L-Cysteate <=> Taurine + CO2 (R01682, EC 4.1.1.15). Catalysed by glutamate decarboxylase: ABB07_17175.
* 2-Oxoglutarate + Taurine => L-Glutamate + Sulfoacetaldehyde. Taurine + 2-Oxoglutarate <=> Sulfoacetaldehyde + L-Glutamate (R01684, EC 2.6.1.55). Catalysed by taurine---2-oxoglutarate transaminase: ABB07_17785.
* L-Glutamate => 2-Oxoglutarate. L-Glutamate + NAD+ + H2O <=> 2-Oxoglutarate + Ammonia + NADH + H+ (R00243, EC 1.4.1.2). Catalysed by glutamate dehydrogenase: ABB07_22955.
* Taurine => 5-L-Glutamyl-taurine. (5-L-Glutamyl)-peptide + Taurine <=> Peptide + 5-L-Glutamyl-taurine (R01687, EC 2.3.2.2). Catalysed by gamma-glutamyltranspeptidase / glutathione hydrolase: ABB07_06575, ABB07_06740.
* Taurine => Aminoacetaldehyde + Sulfite. Taurine + 2-Oxoglutarate + Oxygen <=> Sulfite + Aminoacetaldehyde + Succinate + CO2 (R05320, EC 1.14.11.17). Catalysed by taurine dioxygenase: ABB07_24040.
* L-Alanine <=> Pyruvate. L-Alanine + NAD+ + H2O <=> Pyruvate + Ammonia + NADH + H+ (R00396, EC 1.4.1.1). Catalysed by alanine dehydrogenase: ABB07_29690.
* 3-Sulfino-L-alanine => Hypotaurine. 3-Sulfino-L-alanine <=> Hypotaurine + CO2 (R02466, EC 4.1.1.15). Catalysed by glutamate decarboxylase: ABB07_17175.

This pathway is Taurine and hypotaurine metabolism - Streptomyces incarnatus.
KEGG pathway sinn00430
Class: Metabolism > Metabolism of other amino acids

[Modules complete in this genome]
* Phosphate acetyltransferase-acetate kinase pathway, acetyl-CoA => acetate (M00579)
